A KEGG organism pathway
Organism: Bufo bufo (common toad) (Eukaryotes > Animals > Amphibians > Anura)
Projected from a reference pathway through KEGG orthologs, so not all of it need apply to this organism.

Interactions and regulation (reference wiring, genes placed by orthology):
- PEX1 is linked to PEX6 (relation type not given).
- PEX6 is linked to PEX26 (relation type not given).
- PEX13 is linked to PEX14 (relation type not given).
- PEX5/PEX5L is linked to PEX14 (relation type not given).

Genes:
- PEX16 (120980204): peroxisomal biogenesis factor 16 [K13335]
- PEX3 (120998556): peroxisomal biogenesis factor 3 [K13336]
- PEX19 (120981752): peroxisomal biogenesis factor 19 [K13337]
- ABCD3 (120979778): ATP-binding cassette sub-family D member 3 [K05677; EC 7.6.2.4]
- PEX1 (121000622): peroxisome biogenesis factor 1 isoform X1 [K13338; EC 3.6.4.-]
- PEX6 (120982863): peroxisome biogenesis factor 6 isoform X1 [K13339; EC 3.6.4.-]
- PEX26 (121004708): peroxisome assembly protein 26 isoform X1 [K13340]
- PEX5 (121005928): peroxisomal biogenesis factor 5 isoform X1 [K13342]
- PEX5L (120999113): PEX5-related protein [K13342]
- PEX14 (120999682): peroxisomal membrane protein PEX14 [K13343]
- PEX13 (120998863): peroxisome biogenesis factor 13 [K13344]
- PEX12 (120995470): peroxisome assembly protein 12 [K13345]
- PEX10 (120997369): peroxisome biogenesis factor 10 [K13346; EC 2.3.2.27]
- PEX2 (121001945): peroxisome biogenesis factor 2 [K06664; EC 2.3.2.27, 2.3.2.36]
- PXMP2 (120988933): peroxisomal membrane protein 2 [K13347]
- 120989605: mpv17-like protein 2 [K13348]
- 120991642: mpv17-like protein 2 isoform X1 [K13348]
- MPV17 (120997003): protein Mpv17 [K13348]
- MPV17L (120995379): mpv17-like protein [K13349]
- PXMP4 (121003952): peroxisomal membrane protein 4 [K13350]
- PEX11A (120985927): peroxisomal membrane protein 11A [K13351]
- PEX11B (120982359): peroxisomal membrane protein 11B [K13352]
- PEX11G (120989512): peroxisomal membrane protein 11C [K13353]
- SLC25A17 (120979016): peroxisomal membrane protein PMP34 isoform X1 [K13354]
- HACL1 (121002206): 2-hydroxyacyl-CoA lyase 1 [K12261; EC 4.1.2.63]
- AMACR (120992194): alpha-methylacyl-CoA racemase isoform X1 [K01796; EC 5.1.99.4]
- 120983419: phytanoyl-CoA dioxygenase, peroxisomal-like isoform X1 [K00477; EC 1.14.11.18]
- 120983444: phytanoyl-CoA dioxygenase, peroxisomal-like [K00477; EC 1.14.11.18]
- 120983453: phytanoyl-CoA dioxygenase, peroxisomal-like isoform X1 [K00477; EC 1.14.11.18]
- 120983478: phytanoyl-CoA dioxygenase, peroxisomal-like [K00477; EC 1.14.11.18]
- ACOX3 (120990384): peroxisomal acyl-coenzyme A oxidase 3 [K00232; EC 1.3.3.6]
- ACOX1 (121005930): peroxisomal acyl-coenzyme A oxidase 1 isoform X1 [K00232; EC 1.3.3.6]
- 120979104: peroxisomal acyl-coenzyme A oxidase 2-like [K10214; EC 1.17.99.3]
- 120979105: peroxisomal acyl-coenzyme A oxidase 2-like [K10214; EC 1.17.99.3]
- 120979106: peroxisomal acyl-coenzyme A oxidase 2-like [K10214; EC 1.17.99.3]
- HSD17B4 (120992600): peroxisomal multifunctional enzyme type 2 [K12405; EC 1.1.1.-, 4.2.1.107, 4.2.1.119]
- SCP2 (120979161): sterol carrier protein 2 [K08764; EC 2.3.1.176]
- BAAT (120992241): bile acid-CoA:amino acid N-acyltransferase [K00659; EC 2.3.1.65, 3.1.2.27, 3.1.2.2]
- 121008572: acyl-coenzyme A amino acid N-acyltransferase 1-like [K00659; EC 2.3.1.65, 3.1.2.27, 3.1.2.2]
- EHHADH (121007524): peroxisomal bifunctional enzyme [K07514; EC 4.2.1.17, 1.1.1.35, 5.3.3.8]
- ACAA1 (121002331): LOW QUALITY PROTEIN: 3-ketoacyl-CoA thiolase, peroxisomal [K07513; EC 2.3.1.16]
- DECR2 (121008465): peroxisomal 2,4-dienoyl-CoA reductase [(3E)-enoyl-CoA-producing] isoform X1 [K13237; EC 1.3.1.124]
- 121009241: delta(3,5)-Delta(2,4)-dienoyl-CoA isomerase, mitochondrial-like isoform X1 [K12663; EC 5.3.3.21]
- 121009242: delta(3,5)-Delta(2,4)-dienoyl-CoA isomerase, mitochondrial-like [K12663; EC 5.3.3.21]
- ABCD1 (120977275): ATP-binding cassette sub-family D member 1 [K05675; EC 7.6.2.4]
- ABCD2 (120982337): ATP-binding cassette sub-family D member 2 [K05676; EC 7.6.2.4]
- ABCD4 (120982286): lysosomal cobalamin transporter ABCD4 [K05678; EC 7.6.2.8]
- 120985703: very long-chain acyl-CoA synthetase-like isoform X1 [K08746; EC 6.2.1.-, 6.2.1.3]
- 120985705: very long-chain acyl-CoA synthetase-like [K08746; EC 6.2.1.-, 6.2.1.3]
- SLC27A2 (120985853): very long-chain acyl-CoA synthetase [K08746; EC 6.2.1.-, 6.2.1.3]
- 120986240: very long-chain acyl-CoA synthetase-like [K08746; EC 6.2.1.-, 6.2.1.3]
- ACSL5 (121004941): long-chain-fatty-acid--CoA ligase 5 [K01897; EC 6.2.1.3]
- ACSL1 (120990146): long-chain-fatty-acid--CoA ligase 1 isoform X1 [K01897; EC 6.2.1.3]
- ACSL3 (120997725): long-chain-fatty-acid--CoA ligase 3 [K01897; EC 6.2.1.3]
- ACSL4 (121009398): long-chain-fatty-acid--CoA ligase 4 isoform X1 [K01897; EC 6.2.1.3]
- ACSL6 (120977224): long-chain-fatty-acid--CoA ligase 6 isoform X1 [K01897; EC 6.2.1.3]
- PECR (121007795): peroxisomal trans-2-enoyl-CoA reductase [K07753; EC 1.3.1.38]
- ECI2 (121001113): enoyl-CoA delta isomerase 2 [K13239; EC 5.3.3.8]
- 121001794: enoyl-CoA delta isomerase 2-like [K13239; EC 5.3.3.8]
- NUDT7 (120980533): peroxisomal coenzyme A diphosphatase NUDT7 [K17879; EC 3.6.1.77]
- NUDT12 (120992553): NAD-capped RNA hydrolase NUDT12 [K03426; EC 3.6.1.22]
- NUDT13 (121005292): NAD(P)H pyrophosphatase NUDT13, mitochondrial [K03426; EC 3.6.1.22]
- NUDT19 (120980665): nucleoside diphosphate-linked moiety X motif 19 [K13355; EC 3.6.1.77]
- ACOT8 (121003199): acyl-coenzyme A thioesterase 8 [K11992; EC 3.1.2.27]
- 120977495: carnitine O-acetyltransferase-like [K00624; EC 2.3.1.7]
- CRAT (120977933): carnitine O-acetyltransferase isoform X1 [K00624; EC 2.3.1.7]
- CROT (121002899): peroxisomal carnitine O-octanoyltransferase [K05940; EC 2.3.1.137]
- MLYCD (120980505): malonyl-CoA decarboxylase, mitochondrial [K01578; EC 4.1.1.9]
- GNPAT (120998623): dihydroxyacetone phosphate acyltransferase isoform X1 [K00649; EC 2.3.1.42]
- 120998647: dihydroxyacetone phosphate acyltransferase-like isoform X1 [K00649; EC 2.3.1.42]
- AGPS (121007832): alkyldihydroxyacetonephosphate synthase, peroxisomal isoform X1 [K00803; EC 2.5.1.26]
- FAR1 (120980256): fatty acyl-CoA reductase 1 isoform X1 [K13356; EC 1.2.1.84]
- MVK (120988853): mevalonate kinase [K00869; EC 2.7.1.36]
- PMVK (120994492): phosphomevalonate kinase [K13273; EC 2.7.4.2]
- AGXT (120997693): serine--pyruvate aminotransferase isoform X1 [K00830; EC 2.6.1.44, 2.6.1.45, 2.6.1.51]
- DAO (120988861): LOW QUALITY PROTEIN: D-amino-acid oxidase [K00273; EC 1.4.3.3]
- DDO (120998260): D-aspartate oxidase isoform X1 [K00272; EC 1.4.3.1]
- IDH1 (121007694): isocitrate dehydrogenase [NADP] cytoplasmic [K00031; EC 1.1.1.42]
- IDH2 (120985913): isocitrate dehydrogenase [NADP], mitochondrial [K00031; EC 1.1.1.42]
- 121005653: peroxisomal N(1)-acetyl-spermine/spermidine oxidase-like [K00308; EC 1.5.3.13]
- 121007382: peroxisomal N(1)-acetyl-spermine/spermidine oxidase-like [K00308; EC 1.5.3.13]
- 121003238: peroxisomal N(1)-acetyl-spermine/spermidine oxidase-like isoform X1 [K00308; EC 1.5.3.13]
- 121003667: peroxisomal N(1)-acetyl-spermine/spermidine oxidase-like [K00308; EC 1.5.3.13]
- 121003668: peroxisomal N(1)-acetyl-spermine/spermidine oxidase-like [K00308; EC 1.5.3.13]
- PIPOX (120994682): peroxisomal sarcosine oxidase [K00306; EC 1.5.3.1, 1.5.3.7]
- 120985579: hydroxymethylglutaryl-CoA lyase, mitochondrial-like isoform X1 [K01640; EC 4.1.3.4]
- HMGCLL1 (120996923): 3-hydroxymethyl-3-methylglutaryl-CoA lyase, cytoplasmic [K01640; EC 4.1.3.4]
- HAO1 (120998975): hydroxyacid oxidase 1 [K11517; EC 1.1.3.15]
- HAO2 (120994330): hydroxyacid oxidase 2 isoform X1 [K11517; EC 1.1.3.15]
- 120981171: catalase-like [K03781; EC 1.11.1.6]
- 120981173: catalase [K03781; EC 1.11.1.6]
- 120981174: vegetative catalase-like [K03781; EC 1.11.1.6]
- 120981175: catalase-like [K03781; EC 1.11.1.6]
- PRDX5 (120981027): peroxiredoxin-5, mitochondrial [K11187; EC 1.11.1.24]
- SOD1 (120994537): superoxide dismutase [Cu-Zn] [K04565; EC 1.15.1.1]
- SOD2 (120998683): superoxide dismutase [Mn], mitochondrial [K04564; EC 1.15.1.1]
- NOS2 (120994733): nitric oxide synthase, inducible [K13241; EC 1.14.13.39]
- PRDX1 (120979440): peroxiredoxin-1 [K13279; EC 1.11.1.24]
- EPHX2 (120997151): bifunctional epoxide hydrolase 2 isoform X1 [K08726; EC 3.3.2.10, 3.1.3.76]
- 121005862: glutathione S-transferase kappa 1-like [K13299; EC 2.5.1.18]
- 121005863: glutathione S-transferase kappa 1-like [K13299; EC 2.5.1.18]
- XDH (120999630): xanthine dehydrogenase/oxidase isoform X1 [K00106; EC 1.17.1.4, 1.17.3.2]
- 120989039: dehydrogenase/reductase SDR family member 4-like [K11147; EC 1.1.-.-]

This pathway is Peroxisome - Bufo bufo (common toad).
KEGG pathway bbuf04146
Class: Cellular Processes > Transport and catabolism

Peroxisomes are essential organelles that play a key role in redox signalling and lipid homeostasis. They contribute to many crucial metabolic processes such as fatty acid oxidation, biosynthesis of ether lipids and free radical detoxification. The biogenesis of peroxisomes starts with the early peroxins PEX3, PEX16 and PEX19 and proceeds via several steps. The import of membrane proteins into peroxisomes needs PEX19 for recognition, targeting and insertion via docking at PEX3. Matrix proteins in the cytosol are recognized by peroxisomal targeting signals (PTS) and transported to the docking complex at the peroxisomal membrane. Peroxisomes' deficiencies lead to severe and often fatal inherited peroxisomal disorders (PD). PDs are usually classified in two groups. The first group is disorders of peroxisome biogenesis which include Zellweger syndrome, and the second group is single peroxisomal enzyme deficiencies.

Related pathways:
- Fatty acid degradation; Primary bile acid biosynthesis; Purine metabolism; Glycerophospholipid metabolism; Ether lipid metabolism; Retinol metabolism; Terpenoid backbone biosynthesis; PPAR signaling pathway
